Pathway: Sulfoquinovose metabolism - Usitatibacter palustris
KEGG pathway upl00566
Organism: Usitatibacter palustris (Prokaryotes > Bacteria > Betaproteobacteria > Usitatibacter)
Projected from a reference pathway through KEGG orthologs, so not all of it need apply to this organism.

[Reactions]
- Links (S)-3-Sulfolactate and 3-Sulfopyruvate. (S)-3-Sulfolactate + NAD+ <=> 3-Sulfopyruvate + NADH + H+ (R05693, EC 1.1.1.310). Catalysed by (S)-sulfolactate dehydrogenase: slcC (DSM104440_02014).
- (2R)-3-Sulfolactate <=> 3-Sulfopyruvate. (2R)-3-Sulfolactate + NAD+ <=> 3-Sulfopyruvate + NADH + H+ (R07136, EC 1.1.1.37). Catalysed by malate dehydrogenase: mdh_2 (DSM104440_01680).
- Links (2R)-3-Sulfolactate and 3-Sulfopyruvate. (2R)-3-Sulfolactate + NADP+ <=> 3-Sulfopyruvate + NADPH + H+ (R07137, EC 1.1.1.338). Catalysed by (2R)-3-sulfolactate dehydrogenase (NADP+): comC (DSM104440_03444).
- Links (2R)-3-Sulfolactate and Pyruvate. (2R)-3-Sulfolactate <=> Pyruvate + HSO3- (R07633, EC 4.4.1.24). Catalysed by (2R)-sulfolactate sulfo-lyase subunit alpha: suyA (DSM104440_03460); (2R)-sulfolactate sulfo-lyase subunit beta: suyB (DSM104440_03459).
